Organism: Verticillium dahliae VdLs.17. Proteins placed by automatic annotation (unreviewed entries).

Other members. Genes: VDAG_05538 (G2X5N3)

Pathway: L-alanine degradation via transaminase pathway (amino-acid degradation) in Verticillium dahliae VdLs.17.
